Armatimonadetes bacterium Uphvl-Ar2
===================================

Carbohydrate-active enzymes of this genome, by CAZy family (locus or protein name [GenBank protein]).
Taxonomy ID: 2004468
Lineage: cellular organisms; Bacteria; Bacillati; Armatimonadota; unclassified Armatimonadota
Glycoside Hydrolases (GH) in 28 proteins; GlycosylTransferases (GT) in 32 proteins; Carbohydrate Esterases (CE) in 7 proteins; Carbohydrate-Binding Modules (CBM) in 4 proteins

GH1
  CCB81_03130 [ARU43197.1]
GH13
  CCB81_05270 [ARU43597.1]
GH15
  CCB81_01475 [ARU42890.1]
GH20
  CCB81_11295 [ARU44692.1]
  CCB81_12150 [ARU44852.1]
  CCB81_03495 [ARU43267.1]
  CCB81_03690 [ARU43304.1]
GH23
  CCB81_10250 [ARU44499.1]
  CCB81_08600 [ARU45121.1]
GH29
  CCB81_05360 [ARU43614.1]
  CCB81_05245 [ARU43593.1]
  CCB81_05060 [ARU43558.1]
GH31
  CCB81_02965 [ARU43168.1]
GH38
  CCB81_07960 [ARU44091.1]
GH43
  CCB81_05205 [ARU45090.1]
GH57
  CCB81_06995 (fragment) [ARU43917.1]
GH65
  CCB81_00705 [ARU42747.1]
GH95
  CCB81_05070 [ARU43560.1]
  CCB81_10140 [ARU44480.1]
GH109
  CCB81_03805 [ARU43324.1]
GH127
  CCB81_01480 [ARU42891.1]
GH133
  CCB81_10825 [ARU44608.1]
GH158
  CCB81_03095 [ARU43192.1]
GH171
  CCB81_07175 [ARU43950.1]
GH172
  CCB81_06580 [ARU43843.1]
GHnc
  CCB81_04915 [ARU43532.1]
GT2
  CCB81_05695 [ARU43678.1]
  CCB81_00765 [ARU42758.1]
  CCB81_07825 (fragment) [ARU44067.1]
  CCB81_07830 (fragment) [ARU44068.1]
  CCB81_10390 [ARU44527.1]
  CCB81_00365 [ARU42684.1]
  CCB81_10385 [ARU44526.1]
  CCB81_05030 [ARU43553.1]
GT4
  CCB81_03605 [ARU43287.1]
  CCB81_01825 [ARU42956.1]
  CCB81_00180 [ARU45047.1]
  CCB81_04625 (fragment) [ARU43477.1]
  CCB81_03680 (fragment) [ARU43302.1]
  CCB81_01815 [ARU42954.1]
  CCB81_01720 [ARU42935.1]
  CCB81_04620 (fragment) [ARU43476.1]
  CCB81_02025 [ARU42995.1]
  CCB81_00110 [ARU42638.1]
GT5
  CCB81_09585 [ARU44382.1]
GT9
  CCB81_00515 [ARU42712.1]
  CCB81_04480 [ARU43450.1]
  CCB81_04475 [ARU43449.1]
GT19
  CCB81_05670 [ARU43673.1]
GT26
  CCB81_00210 [ARU42656.1]
GT28
  CCB81_00855 [ARU42773.1]
  CCB81_02615 [ARU43102.1]
GT30
  CCB81_03840 [ARU43331.1]
GT35
  CCB81_00710 [ARU42748.1]
GT41
  CCB81_03990 [ARU43359.1]
GT51
  CCB81_10365 [ARU44522.1]
GT119
  CCB81_01990 [ARU42988.1]
  CCB81_00860 [ARU42774.1]
CE4
  CCB81_03940 [ARU43350.1]
  CCB81_01510 [ARU42897.1]
CE7
  CCB81_00235 [ARU42659.1]
CE9
  CCB81_03720 (fragment) [ARU43309.1]
  CCB81_03715 (fragment) [ARU43308.1]
CE11
  CCB81_06225 [ARU43775.1]
CE20
  CCB81_02300 [ARU43042.1]
CBM48
  CCB81_08260 [ARU44146.1]
CBM48+GH13
  CCB81_02975 [ARU45073.1]
  CCB81_02955 [ARU43166.1]
CBM50+CBM50+CBM50
  CCB81_10395 [ARU44528.1]